A KEGG organism pathway
Organism: Saccharomyces cerevisiae (budding yeast) (Eukaryotes > Fungi > Ascomycetes > Saccharomycetes)

Genes
  RBG1 (YAL036C): GTP-binding protein RBG1 [K06944; EC 3.6.5.-]
  YAL055W
  YAT1 (YAR035W): carnitine O-acetyltransferase YAT1 [K00624; EC 2.3.1.7]
  PET9 (YBL030C): ADP/ATP carrier protein PET9 [K05863]
  BNA4 (YBL098W): kynurenine 3-monooxygenase [K00486; EC 1.14.13.9]
  FAT1 (YBR041W): solute carrier family 27 (fatty acid transporter), member 1/4 [K08745; EC 6.2.1.-]
  AAC3 (YBR085W): ADP/ATP carrier protein AAC3 [K05863]
  YBR168W
  FZO1 (YBR179C): mitofusin [K06030; EC 3.6.5.-]
  PCS60 (YBR222C): Pcs60p [K22133; EC 6.2.1.8]
  SSH1 (YBR283C): Ssh1p [K10956]
  YCL056C
  CIT2 (YCR005C): citrate (Si)-synthase CIT2 [K01647; EC 2.3.3.1]
  GPD1 (YDL022W): glycerol-3-phosphate dehydrogenase (NAD(+)) GPD1 [K00006; EC 1.1.1.8]
  YDL053C
  PEX19 (YDL065C): Pex19p [K13337]
  IDP1 (YDL066W): isocitrate dehydrogenase (NADP(+)) IDP1 [K00031; EC 1.1.1.42]
  MDH3 (YDL078C): malate dehydrogenase MDH3 [K00026; EC 1.1.1.37]
  GET3 (YDL100C): guanine nucleotide exchange factor GET3 [K01551; EC 7.3.2.7, 7.3.-.-]
  YDL204W
  SSS1 (YDR086C): translocon subunit SSS1 [K07342]
  PEX7 (YDR142C): Pex7p [K13341]
  YDR233C
  LYS4 (YDR234W): homoaconitate hydratase LYS4 [K01705; EC 4.2.1.36]
  PEX5 (YDR244W): Pex5p [K13342]
  CTA1 (YDR256C): catalase A [K03781; EC 1.11.1.6]
  PEX10 (YDR265W): ubiquitin-protein ligase peroxin 10 [K13346; EC 2.3.2.27]
  PEX3 (YDR329C): Pex3p [K13336]
  YDR479C
  PXP1 (YEL020C): putative indolepyruvate decarboxylase family protein [K12261; EC 4.1.2.63]
  FAA2 (YER015W): medium-chain fatty acid-CoA ligase FAA2 [K01897; EC 6.2.1.3]
  SBH2 (YER019C-A): Arf family guanine nucleotide exchange factor SBH2 [K09481]
  YAT2 (YER024W): carnitine O-acetyltransferase YAT2 [K00624; EC 2.3.1.7]
  SBH1 (YER087C-B): Arf family guanine nucleotide exchange factor SBH1 [K09481]
  IRC7 (YFR055W): cysteine-S-conjugate beta-lyase IRC7 [K01760; EC 4.4.1.13]
  PNC1 (YGL037C): nicotinamidase [K01440; EC 3.5.1.19]
  MPC1 (YGL080W): pyruvate transporter MPC1 [K22138]
  PEX14 (YGL153W): Pex14p [K13343]
  STR3 (YGL184C): cystathionine beta-lyase STR3 [K01760; EC 4.4.1.13]
  POX1 (YGL205W): acyl-CoA oxidase [K00232; EC 1.3.3.6]
  MDM34 (YGL219C): ERMES complex subunit MDM34 [K17775]
  YGR004W
  YGR077C
  CTT1 (YGR088W): catalase T [K03781; EC 1.11.1.6]
  PEX4 (YGR133W): E2 ubiquitin-protein ligase peroxin 4 [K10689; EC 2.3.2.23]
  YGR154C
  YGR239C
  MPC3 (YGR243W): mitochondrial pyruvate carrier [K22139]
  YHR049W
  YHR150W
  YHR160C
  MPC2 (YHR162W): mitochondrial pyruvate carrier [K22139]
  FAA3 (YIL009W): long-chain fatty acid-CoA ligase FAA3 [K01897; EC 6.2.1.3]
  FIS1 (YIL065C): Fis1p [K17969]
  POT1 (YIL160C): acetyl-CoA C-acyltransferase [K07513; EC 2.3.1.16]
  DAL7 (YIR031C): malate synthase DAL7 [K01638; EC 2.3.3.9]
  MDV1 (YJL112W): Mdv1p [K17970]
  PEX2 (YJL210W): ubiquitin-protein ligase peroxin 2 [K06664; EC 2.3.2.27, 2.3.2.36]
  YJR012C
  TES1 (YJR019C): palmitoyl-CoA hydrolase [K01068; EC 3.1.2.2]
  YJR111C
  YKL050C
  MDH1 (YKL085W): malate dehydrogenase MDH1 [K00026; EC 1.1.1.37]
  PXA2 (YKL188C): ATP-binding cassette long-chain fatty acid transporter PXA2 [K15628; EC 7.6.2.4]
  PEX1 (YKL197C): AAA family ATPase peroxin 1 [K13338; EC 3.6.4.-]
  FOX2 (YKR009C): bifunctional hydroxyacyl-CoA dehydrogenase/enoyl-CoA hydratase FOX2 [K14729; EC 4.2.1.-, 1.1.1.-]
  CAF4 (YKR036C): Caf4p [K17970]
  ECM4 (YKR076W): S-glutathionyl-(chloro)hydroquinone reductase [K07393; EC 1.8.5.7]
  DNM1 (YLL001W): dynamin-related GTPase DNM1 [K17065; EC 3.6.5.5]
  AAT2 (YLR027C): aspartate transaminase AAT2 [K14454; EC 2.6.1.1]
  IDP2 (YLR174W): isocitrate dehydrogenase (NADP(+)) IDP2 [K00031; EC 1.1.1.42]
  PEX13 (YLR191W): peroxin PEX13 [K13344]
  ECI1 (YLR284C): dodecenoyl-CoA isomerase [K13239; EC 5.3.3.8]
  YLR324W
  SEC61 (YLR378C): translocon subunit SEC61 [K10956]
  CAT2 (YML042W): carnitine O-acetyltransferase CAT2 [K00624; EC 2.3.1.7]
  YMR018W
  PEX12 (YMR026C): ubiquitin-protein ligase peroxin 12 [K13345]
  AAC1 (YMR056C): ADP/ATP carrier protein AAC1 [K05863]
  YMR163C
  YMR204C
  YMR222C
  FAA4 (YMR246W): long-chain fatty acid-CoA ligase FAA4 [K01897; EC 6.2.1.3]
  YMR251W
  IDP3 (YNL009W): isocitrate dehydrogenase (NADP(+)) IDP3 [K00031; EC 1.1.1.42]
  MLS1 (YNL117W): malate synthase MLS1 [K01638; EC 2.3.3.9]
  SPS19 (YNL202W): 2,4-dienoyl-CoA reductase (NADPH) [K13237; EC 1.3.1.124]
  YNL214W
  PEX6 (YNL329C): AAA family ATPase peroxin 6 [K13339; EC 3.6.4.-]
  CIT1 (YNR001C): citrate (Si)-synthase CIT1 [K01647; EC 2.3.3.1]
  PEX15 (YOL044W): Pex15p [K22260]
  GPD2 (YOL059W): glycerol-3-phosphate dehydrogenase (NAD(+)) GPD2 [K00006; EC 1.1.1.8]
  MDH2 (YOL126C): malate dehydrogenase MDH2 [K00026; EC 1.1.1.37]
  PEX11 (YOL147C): Pex11p [K13352]
  LPX1 (YOR084W): peroxisomal membrane protein LPX1 [K28996; EC 3.1.1.-]
  DCI1 (YOR180C): putative dodecenoyl-CoA isomerase DCI1 [K22587; EC 5.3.3.21]
  YOR193W
  RIM20 (YOR275C): Rim20p [K12200]
  YOR280C
  FAA1 (YOR317W): long-chain fatty acid-CoA ligase FAA1 [K01897; EC 6.2.1.3]
  GLR1 (YPL091W): glutathione-disulfide reductase GLR1 [K00383; EC 1.8.1.7]
  YPL112C
  PXA1 (YPL147W): ATP-binding cassette long-chain fatty acid transporter PXA1 [K15628; EC 7.6.2.4]
  CIT3 (YPR001W): citrate (Si)-synthase CIT3 [K01647; EC 2.3.3.1]
  YOP1 (YPR028W): Yop1p [K17279]
  ANT1 (YPR128C): Ant1p [K13354]

The pathway described above: Peroxisome - yeast - Saccharomyces cerevisiae (budding yeast)
KEGG pathway sce04149
Class: Cellular Processes > Transport and catabolism

Peroxisomes are dynamic organelles essential for fatty acid beta-oxidation and hydrogen peroxide detoxification. Biogenesis occurs via two co-existing pathways. In growth and division, pre-existing peroxisomes import PMPs post-translationally from the cytosol, mainly via the Pex19-Pex3 system (direct pathway). Matrix proteins are imported via PTS1 (receptor Pex5) or PTS2 (Pex7 with co-receptor). Receptors recycle via mono-ubiquitination and the AAA ATPases Pex1/Pex6. Peroxisome elongation and fission are driven by the Pex11 family proteins, Fis1, and Dnm1. In de novo biogenesis (when peroxisomes are absent), certain PMPs insert into the ER (via Sec61 or GET pathway), sort to pre-peroxisomal ER domains, and bud as pre-peroxisomal vesicles (ppVs). Distinct ppV populations fuse to form import-competent peroxisomes. The Pex30 family proteins help regulate ER shaping and ppV formation. Pex11 and Pex30 family proteins also mediate peroxisome-organelle membrane contact sites. The system is highly flexible, allowing rapid adaptation to metabolic needs.
